L-threonine biosynthesis in Pseudoruegeria aquimaris

Class: Amino-acid biosynthesis. Proteins placed by automatic annotation (unreviewed entries).

Sub-pathway: L-threonine from L-aspartate
Step 1 of 5: aspartate kinase (EC 2.7.2.4). Genes: ask (PSA7680_03033, A0A1Y5T8E5)
  L-aspartate + ATP = 4-phospho-L-aspartate + ADP [RHEA:23776]
Step 2 of 5: aspartate-semialdehyde dehydrogenase (EC 1.2.1.11). Genes: asd2 (PSA7680_01287, A0A1Y5RYG1)
  L-aspartate 4-semialdehyde + phosphate + NADP(+) = 4-phospho-L-aspartate + NADPH + H(+) [RHEA:24284]
Step 5 of 5: threonine synthase (EC 4.2.3.1). Genes: thrC (PSA7680_03046, A0A1Y5T800)
  O-phospho-L-homoserine + H2O = L-threonine + phosphate [RHEA:10840]

Not placed at a step:
Other members. Genes: hom (PSA7680_02905, A0A1Y5T7U3)
